GTPase HRas with GDP (GTPase HRas, Hras, UniProt Q5RJJ8)

Organism: Rattus norvegicus
Cofactors: Guanosine diphosphate

Function:
Ras proteins bind GDP/GTP and possess intrinsic GTPase activity.

Reactions it takes part in:
GTPase HRas with GDP + Guanosine triphosphate => GTPase HRas with GTP + Guanosine diphosphate; catalysed by Rap guanine nucleotide exchange factor 2 with cAMP
GTPase HRas with GDP + Guanosine triphosphate => GTPase HRas with GTP + Guanosine diphosphate; catalysed by GRB2-SOS-IRS-SHC complex

Regulation:
GTPase HRas with GTP activates (+) GTPase HRas with GDP